Organism: Selaginella moellendorffii
Source: MapMan bin assignment (PLAZA 5.0)

Polypeptide (4):
SMO116G0188, SMO116G0354, SMO197G0103, SMO367G0345

Receptor (3):
SMO116G0416, SMO145G0052, SMO195G0038

MapMan bin: Phytohormone action > signalling peptides > NCRP (non-cysteine-rich-peptide) category > TDL-peptide activity
Identifier: 11.10.1.7
Parent bin: Phytohormone action > signalling peptides > NCRP (non-cysteine-rich-peptide) category
Child terms with annotated genes: Phytohormone action > signalling peptides > NCRP (non-cysteine-rich-peptide) category > TDL-peptide activity > TDL-precursor polypeptide (4); Phytohormone action > signalling peptides > NCRP (non-cysteine-rich-peptide) category > TDL-peptide activity > TDL-peptide receptor (EMS1/MSP1) (3)
